Oxidative Phosphorylation in Tenacibaculum dicentrarchi AY7486TD
Subsystem of EMBL GEMs Tenacibaculum dicentrarchi AY7486TD, a genome-scale metabolic model of Tenacibaculum dicentrarchi AY7486TD. It holds 9 reactions and 8 genes.
The model file names no subsystems; reactions are grouped by the subsystem or pathway that their identifiers have in BiGG, VMH, KEGG or MetaCyc, so a group may be only a fragment of its pathway.

reaction | equation | compartment | EC | gene rule | PMID
Glycerol-3-phosphate dehydrogenase (ubiquinone-8) | Glycerol 3-phosphate + Ubiquinone-8 => Dihydroxyacetone phosphate + Ubiquinol-8 | cytosol | - | WP_058886185.1 | -
Glycerol-3-phosphate dehydrogenase (demethylmenaquinone-8) | 2-Demethylmenaquinone 8 + Glycerol 3-phosphate => 2-Demethylmenaquinol 8 + Dihydroxyacetone phosphate | cytosol | 1.1.99.5 | WP_058886185.1 | -
L-Lactate dehydrogenase (ubiquinone) | L-Lactate + Ubiquinone-8 => Pyruvate + Ubiquinol-8 | cytosol | 1.1.2.3 | WP_058885353.1 | -
Thioredoxin reductase (NADPH) | H+ + NADPH + Oxidized thioredoxin => NADP+ + Reduced thioredoxin | cytosol | 1.8.1.9 | WP_058884029.1 or trxB [WP_058884412_1] or WP_058885365.1 or WP_058885974.1 or WP_058886172.1 or (trxB [WP_058884412_1] and trxA [WP_058885805_1]) or (trxB [WP_058884412_1] and WP_058886172.1) | -
Dimethyl sulfoxide reductase (Menaquinol 8) (periplasm) | Menaquinol 8 [cytosol] + Dimethyl sulfoxide [periplasm] => Menaquinone 8 [cytosol] + Dimethyl sulfide [periplasm] + H2O [periplasm] | several | - | - | -
Glycerol-3-phosphate dehydrogenase (menaquinone-8) | Glycerol 3-phosphate + Menaquinone 8 => Dihydroxyacetone phosphate + Menaquinol 8 | cytosol | - | WP_058886185.1 | -
Tetrathionate Dehydrogenase menaquinone 8  periplasm | Menaquinol 8 [cytosol] + Tetrathionate [periplasm] => Menaquinone 8 [cytosol] + 2 H+ [periplasm] + 2 Thiosulfate [periplasm] | several | - | - | -
L-Lactate dehydrogenase (menaquinone) | L-Lactate + Menaquinone 8 => Menaquinol 8 + Pyruvate | cytosol | 1.1.2.3 | WP_058885353.1 | -
Trimethylamine N-oxide reductase (menaquinol 8) (periplasm) | Menaquinol 8 [cytosol] + H+ [periplasm] + Trimethylamine N-oxide [periplasm] => Menaquinone 8 [cytosol] + H2O [periplasm] + Trimethylamine [periplasm] | several | - | - | -